Cysteine biosynthesis in Actinoplanes friuliensis DSM 7358

Genome GCF_000494755.1 (Actinomycetota); 6 of 8 orthologous groups present.

- CysN, Sulfate adenylyltransferase large subunit (COG2895; EC 2.7.7.4): AFR_RS39875 (WP_041841489.1, 433 aa)
- MET3, Sulfate adenylyltransferase small subunit (COG2046; EC 2.7.7.4): AFR_RS05265 (WP_023358862.1, 507 aa)
- CysC, Adenylylsulfate kinase (COG0529; EC 2.7.1.25): AFR_RS05265 (WP_023358862.1, 507 aa)
- CysH, Phosphoadenylyl sulfate (PAPS) reductase (COG0175; EC 1.8.4.8): AFR_RS38265 (WP_023562203.1, 254 aa), AFR_RS39880 (WP_023562526.1, 303 aa)
- CysI, Sulfite reductase beta subunit (hemoprotein) (COG0155; EC 1.8.1.2): AFR_RS34130 (WP_041843109.1, 402 aa), AFR_RS38270 (WP_023562205.1, 564 aa)
- CysK, Cysteine synthase (COG0031; EC 2.5.1.47): AFR_RS01485 (WP_023357519.1, 374 aa), AFR_RS05495 (WP_023358906.1, 452 aa), AFR_RS06425 (WP_023359090.1, 321 aa), AFR_RS18620 (WP_023362346.1, 357 aa)
Not found in this genome: CysJ (COG0369), CysE (COG1045)
